Adenosylcobalamin biosynthesis in Knoellia sinensis KCTC 19936

Class: Cofactor biosynthesis. Proteins placed by automatic annotation (unreviewed entries).

Sub-pathway: cob(II)yrinate a,c-diamide from precorrin-2 (aerobic route)
Step 9 of 10: hydrogenobyrinic acid a,c-diamide synthase (glutamine-hydrolyzing) (EC 6.3.5.9). Genes: cobB (N802_19425, A0A0A0J8H0)
  hydrogenobyrinate + 2 L-glutamine + 2 ATP + 2 H2O = hydrogenobyrinate a,c-diamide + 2 L-glutamate + 2 ADP + 2 phosphate + 2 H(+) [RHEA:12544]

Sub-pathway: adenosylcobalamin from cob(II)yrinate a,c-diamide
Step 2 of 7: corrinoid adenosyltransferase (EC 2.5.1.17). Genes: N802_02315 (A0A0A0JCJ5)
  2 cob(II)yrinate a,c diamide + reduced [electron-transfer flavoprotein] + 2 ATP = 2 adenosylcob(III)yrinate a,c-diamide + 2 triphosphate + oxidized [electron-transfer flavoprotein] + 3 H(+) [RHEA:11528]
  2 cob(II)alamin + reduced [electron-transfer flavoprotein] + 2 ATP = 2 adenosylcob(III)alamin + 2 triphosphate + oxidized [electron-transfer flavoprotein] + 3 H(+) [RHEA:28671]
Step 5 of 7: adenosylcobinamide-phosphate guanylyltransferase (EC 2.7.7.62); adenosylcobinamide kinase (EC 2.7.1.156). Genes: N802_19410 (A0A0A0J411)
  adenosylcob(III)inamide phosphate + GTP + H(+) = adenosylcob(III)inamide-GDP + diphosphate [RHEA:22712]
  adenosylcob(III)inamide + ATP = adenosylcob(III)inamide phosphate + ADP + H(+) [RHEA:15769]
  adenosylcob(III)inamide + GTP = adenosylcob(III)inamide phosphate + GDP + H(+) [RHEA:15765]
Step 7 of 7: adenosylcobinamide-GDP ribazoletransferase (EC 2.7.8.26). Genes: cobS (N802_19415, A0A0A0J5A4)
  alpha-ribazole 5'-phosphate + adenosylcob(III)inamide-GDP = adenosylcob(III)alamin 5'-phosphate + GMP + H(+) [RHEA:23560]
  alpha-ribazole + adenosylcob(III)inamide-GDP = adenosylcob(III)alamin + GMP + H(+) [RHEA:16049]

Not placed at a step:
Other members. Genes: N802_19445 (A0A0A0J3K8), N802_19460 (A0A0A0J423), N802_19440 (A0A0A0J5A8), cobH (N802_19465, A0A0A0J5B3), cobQ (N802_19490, A0A0A0J5B7), cobD (N802_19405, A0A0A0J780), N802_19400 (A0A0A0J8G4)
